Heme biosynthesis in Anaeromicropila herbilytica TB5

Genome GCF_016591975.1 (Clostridia); 9 of 14 orthologous groups present.

- GlnS, Glutamyl-tRNA synthetase (COG0008; EC 6.1.1.17): bsdtb5_RS05220 (WP_271714980.1, 486 aa), bsdtb5_RS18235 (WP_271713392.1, 560 aa)
  tRNA(Glu) + L-glutamate + ATP = L-glutamyl-tRNA(Glu) + AMP + diphosphate
- HemA, Glutamyl-tRNA reductase (COG0373; EC 1.2.1.70): bsdtb5_RS17420 (WP_271713241.1, 384 aa)
  (S)-4-amino-5-oxopentanoate + tRNA(Glu) + NADP(+) = L-glutamyl-tRNA(Glu) + NADPH + H(+)
- HemL, Glutamate-1-semialdehyde aminotransferase (COG0001; EC 5.4.3.8): bsdtb5_RS17395 (WP_271716136.1, 412 aa)
  (S)-4-amino-5-oxopentanoate = 5-aminolevulinate
- HemB, Delta-aminolevulinic acid dehydratase (porphobilinogen synthase) (COG0113; EC 4.2.1.24): bsdtb5_RS17400 (WP_271713237.1, 323 aa)
  2 5-aminolevulinate = porphobilinogen + 2 H2O + H(+)
- HemC, Porphobilinogen deaminase (COG0181; EC 2.5.1.61): bsdtb5_RS17410 (WP_271713239.1, 296 aa)
  4 porphobilinogen + H2O = hydroxymethylbilane + 4 NH4(+)
- HemD, Uroporphyrinogen-III synthase (COG1587; EC 4.2.1.75): bsdtb5_RS17405 (WP_271713238.1, 502 aa)
  hydroxymethylbilane = uroporphyrinogen III + H2O
- HemN, Coproporphyrinogen III oxidase, SAM-dependent (COG0635; EC 1.3.98.3): bsdtb5_RS06290 (WP_271715180.1, 500 aa), bsdtb5_RS15215 (WP_271716122.1, 395 aa)
  coproporphyrinogen III + 2 S-adenosyl-L-methionine = protoporphyrinogen IX + 2 5'-deoxyadenosine + 2 L-methionine + 2 CO2
- FldA, Protoporphyrinogen IX dehydrogenase (menaquionone) (COG0716; EC 1.3.5.3): bsdtb5_RS02985 (WP_271714570.1, 250 aa), bsdtb5_RS11160 (WP_271712060.1, 253 aa), bsdtb5_RS11850 (WP_271712194.1, 212 aa), bsdtb5_RS11915 (WP_271712207.1, 174 aa), bsdtb5_RS20110 (WP_271713737.1, 254 aa)
  protoporphyrinogen IX + 3 a quinone = protoporphyrin IX + 3 a quinol
- CysG2, Siroheme synthase (precorrin-2 oxidase/ferrochelatase domain) (COG1648; EC 1.3.1.76): bsdtb5_RS17415 (WP_271713240.1, 205 aa)
  precorrin-2 + NAD(+) = sirohydrochlorin + NADH + 2 H(+)
Not found in this genome: HemE (COG0407), HemF (COG0408), HemY (COG1232), HemJ (COG1981), HemH (COG0276)
